EMBL GEMs Virgibacillus subterraneus CGMCC 1 7734: 4 hydroxyphenylacetate catabolism
Organism: Virgibacillus subterraneus CGMCC 1 7734
6 reactions and 6 genes.
The model file names no subsystems; reactions are grouped by the subsystem or pathway that their identifiers have in BiGG, VMH, KEGG or MetaCyc, so a group may be only a fragment of its pathway.

reaction | equation | compartment | EC | gene rule | PMID
4HOXPACMOF: 4 hydroxyphenylacetate 3 monooxygenase FADH2 | FADH2 + O2 + 4-Hydroxyphenylacetate => FAD + H2O + 3-4-Dihydroxyphenylacetate | cytosol | 1.14.14.9 | WP_092491846.1 | -
DHPDO: 3 4 dihydroxyphenylacetate 2 3 dioxygenase | O2 + 3-4-Dihydroxyphenylacetate => H+ + 2-Hydroxy-5-carboxymethylmuconate-Semialdehyde | cytosol | 1.13.11.15 | - | -
CMCMSAD: 4 carboxy 2 hydroxymuconate 6 semialdehyde dehydrogenase | H2O + NAD+ + 2-Hydroxy-5-carboxymethylmuconate-Semialdehyde => 2 H+ + NADH + 5-Carboxymethyl-2-hydroxymuconate | cytosol | 1.2.1.60 | WP_092502882.1 | -
CMHMI: 5 carboxymethyl 2 hydroxymuconate delta isomerase | 5-Carboxymethyl-2-hydroxymuconate => 5-Carboxy-2-oxohept-3-enedioate | cytosol | 5.3.3.10 | WP_092502897.1 | -
OPTCCL: 5 carboxy 2 oxohept 3 enedioate decarboxylation | H+ + 5-Carboxy-2-oxohept-3-enedioate => CO2 + 2-Hydroxyhepta-2-4-dienedioate | cytosol | - | WP_092502895.1 or WP_092503441.1 or WP_092504595.1 | -
HPA3MO: 4 hydroxyphenylacetate 3 monooxygenase nadh | H+ + NADH + O2 + 4-Hydroxyphenylacetate => H2O + NAD+ + 3-4-Dihydroxyphenylacetate | cytosol | 1.14.14.9 | WP_092491846.1 | -